Organism: Leptobacterium flavescens. Proteins placed by automatic annotation (unreviewed entries).

Sub-pathway: adenosylcobalamin from cob(II)yrinate a,c-diamide
Step 2 of 7: corrinoid adenosyltransferase (EC 2.5.1.17). Genes: GWK08_01950 (A0A6P0UMC0)
  2 cob(II)yrinate a,c diamide + reduced [electron-transfer flavoprotein] + 2 ATP = 2 adenosylcob(III)yrinate a,c-diamide + 2 triphosphate + oxidized [electron-transfer flavoprotein] + 3 H(+) [RHEA:11528]
  2 cob(II)alamin + reduced [electron-transfer flavoprotein] + 2 ATP = 2 adenosylcob(III)alamin + 2 triphosphate + oxidized [electron-transfer flavoprotein] + 3 H(+) [RHEA:28671]
Step 5 of 7: adenosylcobinamide-phosphate guanylyltransferase (EC 2.7.7.62); adenosylcobinamide kinase (EC 2.7.1.156). Genes: GWK08_00860 (A0A6P0UG30)
  adenosylcob(III)inamide phosphate + GTP + H(+) = adenosylcob(III)inamide-GDP + diphosphate [RHEA:22712]
  adenosylcob(III)inamide + ATP = adenosylcob(III)inamide phosphate + ADP + H(+) [RHEA:15769]
  adenosylcob(III)inamide + GTP = adenosylcob(III)inamide phosphate + GDP + H(+) [RHEA:15765]
Step 7 of 7: adenosylcobinamide-GDP ribazoletransferase (EC 2.7.8.26). Genes: cobS (GWK08_00870, A0A6P0UJE8)
  alpha-ribazole + adenosylcob(III)inamide-GDP = adenosylcob(III)alamin + GMP + H(+) [RHEA:16049]
  alpha-ribazole 5'-phosphate + adenosylcob(III)inamide-GDP = adenosylcob(III)alamin 5'-phosphate + GMP + H(+) [RHEA:23560]

Pathway: adenosylcobalamin biosynthesis (cofactor biosynthesis) in Leptobacterium flavescens.
